Aminosugar metabolism in Fusobacterium russii ATCC 25533
Subsystem of AGORA2 Fusobacterium russii ATCC 25533, a genome-scale metabolic model of Fusobacterium russii ATCC 25533, version 2.01. It holds 15 reactions and 14 genes.

1. CDPglucose 4,6-hydro-lyase (CDPGHL), EC 4.2.1.45
   CDPglucose -> CDP-4-dehydro-6-deoxy-D-glucose + H2O  (cytosol)
   Genes: g.31680.CDS.99

2. UDP-N-Acetylglucosamine Diphosphorylase (UAGDP), EC 2.7.7.23
   N-Acetyl-D-glucosamine 1-phosphate + H+ + UTP -> Diphosphate + UDP-N-acetyl-alpha-D-glucosamine(2-)  (cytosol)
   Genes: 1278306.3.1256_5_4.peg

3. UDP-N-acetylglucosamine 2-epimerase (UAG2E), EC 5.1.3.14
   UDP-N-acetyl-alpha-D-glucosamine(2-) <-> UDP-N-acetyl-D-mannosamine  (cytosol)
   Genes: g.31680.CDS.1698

4. UDP-N-acetyl-D-glucosamine 2-epimerase (Hydrolysis) (UAG2EMA), EC 3.2.1.183, 5.1.3.14, 5.1.3.7
   H2O + UDP-N-acetyl-alpha-D-glucosamine(2-) <-> N-acetyl-D-mannosamine + H+ + UDP  (cytosol)
   Genes: g.31680.CDS.1698

5. N-acetylneuraminate synthase (ACNAMS), EC 2.5.1.56, 4.1.3.19
   N-acetyl-D-mannosamine + H2O + Phosphoenolpyruvate -> N-acetylneuraminate + phosphate  (cytosol)
   Genes: g.31680.CDS.1723

6. N-Acetylneuraminate lyase (ACNML), EC 4.1.3.3
   N-acetylneuraminate -> N-acetyl-D-mannosamine + Pyruvate  (cytosol)
   Genes: g.31680.CDS.1345 or g.31680.CDS.1345

7. N-Acetyl-D-Mannosamine Kinase (AMANK), EC 2.7.1.60
   N-acetyl-D-mannosamine + ATP -> N-acetyl-D-mannosamine 6-phosphate(2-) + ADP + H+  (cytosol)
   Genes: g.31680.CDS.1578

8. N-acetylmannosamine 6-phosphate epimerase (AMANAPEr), EC 5.1.3.9
   N-acetyl-D-mannosamine 6-phosphate(2-) <-> N-acetyl-D-glucosamine 6-phosphate(2-)  (cytosol)
   Genes: g.31680.CDS.963

9. N-Acetylglucosamine-6-Phosphate Deacetylase (AGDC), EC 3.5.1.25
   N-acetyl-D-glucosamine 6-phosphate(2-) + H2O -> Acetate + D-Glucosamine 6-phosphate  (cytosol)
   Genes: g.31680.CDS.116

10. Glucosamine-6-Phosphate Deaminase (G6PDA), EC 3.5.99.6
   D-Glucosamine 6-phosphate + H2O -> D-Fructose 6-phosphate + Ammonium  (cytosol)
   Genes: g.31680.CDS.494

11. Glutamine-Fructose-6-Phosphate Transaminase (GF6PTA), EC 2.6.1.16
   D-Fructose 6-phosphate + L-glutamine -> D-Glucosamine 6-phosphate + L-glutamate  (cytosol)
   Genes: 1278306.3.1325.peg

12. CMP Sialic Acid Synthase (CMPSAS), EC 2.7.7.43
   N-acetylneuraminate + CTP -> CMP-N-acetyl-beta-neuraminate(2-) + Diphosphate  (cytosol)
   Genes: g.31680.CDS.1513

13. UDP-N-Acetylglucosamine 4-Epimerase (UAG4E), EC 5.1.3.7
   UDP-N-acetyl-alpha-D-glucosamine(2-) <-> UDP-N-acetyl-D-galactosamine(2-)  (cytosol)
   Genes: g.31680.CDS.1240

14. UDP-N-acetylglucosamine acyltransferase (UAGAAT), EC 2.3.1.129
   (R)-3-Hydroxytetradecanoyl-[acyl-carrier protein] + UDP-N-acetyl-alpha-D-glucosamine(2-) <-> acyl carrier protein + UDP-3-O-(3-hydroxytetradecanoyl)-N-acetylglucosamine  (cytosol)
   Genes: g.31680.CDS.1537

15. UDP-N-acetylglucosamine 1-carboxyvinyltransferase (EC 2.5.1.7) (UAGCVT_r)
   Phosphoenolpyruvate + UDP-N-acetyl-alpha-D-glucosamine(2-) <-> phosphate + UDP-N-acetyl-3-O-(1-carboxyvinyl)-D-glucosamine  (cytosol)
   Genes: g.31680.CDS.886

Genes: g.31680.CDS.1723, g.31680.CDS.1345, g.31680.CDS.116, g.31680.CDS.963, g.31680.CDS.1578, g.31680.CDS.99, g.31680.CDS.1513, g.31680.CDS.494, 1278306.3.1325.peg, g.31680.CDS.1698, g.31680.CDS.1240, g.31680.CDS.1537, g.31680.CDS.886, 1278306.3.1256_5_4.peg